Organism: Cryptotermes secundus. Proteins placed by automatic annotation (unreviewed entries).

Other members. Genes: B7P43_G11364 (A0A2J7QT81)

Pathway: 3',5'-cyclic AMP degradation (purine metabolism) in Cryptotermes secundus.
